Pathway: Taurine and hypotaurine metabolism - Urechidicola croceus
KEGG pathway lul00430
Organism: Urechidicola croceus (Prokaryotes > Bacteria > Bacteroidota > Urechidicola)
Projected from a reference pathway through KEGG orthologs, so not all of it need apply to this organism.
Only part of this genome's gene assignments is listed here.
Class: Metabolism > Metabolism of other amino acids

Reactions:
  Acetyl phosphate <=> Acetate. ATP + Acetate <=> ADP + Acetyl phosphate (R00315, EC 2.7.2.1). Catalysed by acetate kinase: LPB138_03745.
  L-Alanine <=> Pyruvate. L-Alanine + NAD+ + H2O <=> Pyruvate + Ammonia + NADH + H+ (R00396, EC 1.4.1.1). Catalysed by alanine dehydrogenase: LPB138_02615, LPB138_09555.

Modules complete in this genome:
  Phosphate acetyltransferase-acetate kinase pathway, acetyl-CoA => acetate (M00579)
